# Aqcoe2G147900 targets (part 3 of 3)

Organism: Aquilegia coerulea
Source: PlantRegMap
Method: promoter scan with the factor's binding motif, no further support

Genes with the motif in their promoter, continued:
Aqcoe5G259000 Aqcoe5G259100 Aqcoe5G259500 Aqcoe5G259600 Aqcoe5G260600 Aqcoe5G260800 Aqcoe5G261200 Aqcoe5G261300 Aqcoe5G263000 Aqcoe5G263500 Aqcoe5G263600 Aqcoe5G263700 Aqcoe5G264400 Aqcoe5G264900 Aqcoe5G265000 Aqcoe5G265400 Aqcoe5G266300 Aqcoe5G266500 Aqcoe5G267500 Aqcoe5G268100 Aqcoe5G269000 Aqcoe5G269200 Aqcoe5G270000 Aqcoe5G270200 Aqcoe5G270500
Aqcoe5G270600 Aqcoe5G270700 Aqcoe5G271200 Aqcoe5G271800 Aqcoe5G273000 Aqcoe5G273600 Aqcoe5G273700 Aqcoe5G273800 Aqcoe5G273900 Aqcoe5G274000 Aqcoe5G274100 Aqcoe5G275200 Aqcoe5G275600 Aqcoe5G276200 Aqcoe5G276300 Aqcoe5G276400 Aqcoe5G278000 Aqcoe5G278400 Aqcoe5G278500 Aqcoe5G278900 Aqcoe5G279000 Aqcoe5G279900 Aqcoe5G280000 Aqcoe5G280200 Aqcoe5G280300
Aqcoe5G280800 Aqcoe5G281000 Aqcoe5G281200 Aqcoe5G281300 Aqcoe5G282100 Aqcoe5G282400 Aqcoe5G282900 Aqcoe5G283200 Aqcoe5G283400 Aqcoe5G283600 Aqcoe5G283700 Aqcoe5G283900 Aqcoe5G284000 Aqcoe5G284100 Aqcoe5G284300 Aqcoe5G284800 Aqcoe5G285500 Aqcoe5G287300 Aqcoe5G287600 Aqcoe5G288100 Aqcoe5G288200 Aqcoe5G288300 Aqcoe5G288800 Aqcoe5G288900 Aqcoe5G289100
Aqcoe5G289600 Aqcoe5G290100 Aqcoe5G290300 Aqcoe5G290800 Aqcoe5G291000 Aqcoe5G291100 Aqcoe5G291500 Aqcoe5G291800 Aqcoe5G292200 Aqcoe5G292400 Aqcoe5G294400 Aqcoe5G295300 Aqcoe5G295500 Aqcoe5G296000 Aqcoe5G296200 Aqcoe5G297000 Aqcoe5G297100 Aqcoe5G297500 Aqcoe5G297700 Aqcoe5G297800 Aqcoe5G297900 Aqcoe5G298200 Aqcoe5G298500 Aqcoe5G298800 Aqcoe5G299000
Aqcoe5G299200 Aqcoe5G300000 Aqcoe5G300200 Aqcoe5G301200 Aqcoe5G301300 Aqcoe5G302000 Aqcoe5G302400 Aqcoe5G302700 Aqcoe5G303000 Aqcoe5G303300 Aqcoe5G303600 Aqcoe5G303700 Aqcoe5G304900 Aqcoe5G305100 Aqcoe5G305200 Aqcoe5G306100 Aqcoe5G306300 Aqcoe5G306700 Aqcoe5G308100 Aqcoe5G308600 Aqcoe5G308700 Aqcoe5G309200 Aqcoe5G309600 Aqcoe5G309700 Aqcoe5G310100
Aqcoe5G310500 Aqcoe5G310600 Aqcoe5G310700 Aqcoe5G311500 Aqcoe5G311700 Aqcoe5G312000 Aqcoe5G312200 Aqcoe5G312900 Aqcoe5G313000 Aqcoe5G313500 Aqcoe5G313700 Aqcoe5G313800 Aqcoe5G314200 Aqcoe5G314300 Aqcoe5G314400 Aqcoe5G314600 Aqcoe5G315300 Aqcoe5G315500 Aqcoe5G315600 Aqcoe5G316800 Aqcoe5G317100 Aqcoe5G317400 Aqcoe5G318300 Aqcoe5G318700 Aqcoe5G320000
Aqcoe5G320100 Aqcoe5G320500 Aqcoe5G321200 Aqcoe5G321500 Aqcoe5G321600 Aqcoe5G321700 Aqcoe5G324000 Aqcoe5G324200 Aqcoe5G325300 Aqcoe5G325500 Aqcoe5G326100 Aqcoe5G326200 Aqcoe5G326600 Aqcoe5G327300 Aqcoe5G327400 Aqcoe5G327600 Aqcoe5G328500 Aqcoe5G328900 Aqcoe5G329000 Aqcoe5G329500 Aqcoe5G331000 Aqcoe5G331800 Aqcoe5G331900 Aqcoe5G332300 Aqcoe5G332900
Aqcoe5G333300 Aqcoe5G333400 Aqcoe5G334700 Aqcoe5G335100 Aqcoe5G336100 Aqcoe5G337000 Aqcoe5G337500 Aqcoe5G338100 Aqcoe5G338600 Aqcoe5G338800 Aqcoe5G339500 Aqcoe5G340200 Aqcoe5G340800 Aqcoe5G341200 Aqcoe5G341500 Aqcoe5G342900 Aqcoe5G343300 Aqcoe5G343900 Aqcoe5G344300 Aqcoe5G344700 Aqcoe5G344800 Aqcoe5G344900 Aqcoe5G345000 Aqcoe5G345400 Aqcoe5G345800
Aqcoe5G346000 Aqcoe5G346300 Aqcoe5G346500 Aqcoe5G346700 Aqcoe5G346900 Aqcoe5G347300 Aqcoe5G347700 Aqcoe5G348100 Aqcoe5G348600 Aqcoe5G349600 Aqcoe5G350600 Aqcoe5G350800 Aqcoe5G351300 Aqcoe5G351500 Aqcoe5G352300 Aqcoe5G352500 Aqcoe5G352600 Aqcoe5G352900 Aqcoe5G353000 Aqcoe5G353200 Aqcoe5G353400 Aqcoe5G354000 Aqcoe5G354200 Aqcoe5G354300 Aqcoe5G354800
Aqcoe5G354900 Aqcoe5G355000 Aqcoe5G355300 Aqcoe5G355400 Aqcoe5G355600 Aqcoe5G355900 Aqcoe5G356500 Aqcoe5G357200 Aqcoe5G357800 Aqcoe5G357900 Aqcoe5G358000 Aqcoe5G358700 Aqcoe5G359300 Aqcoe5G359400 Aqcoe5G359500 Aqcoe5G359700 Aqcoe5G359900 Aqcoe5G362000 Aqcoe5G362100 Aqcoe5G362300 Aqcoe5G363100 Aqcoe5G363400 Aqcoe5G363500 Aqcoe5G364100 Aqcoe5G364200
Aqcoe5G364500 Aqcoe5G365300 Aqcoe5G366000 Aqcoe5G366200 Aqcoe5G366300 Aqcoe5G367200 Aqcoe5G367300 Aqcoe5G367400 Aqcoe5G367500 Aqcoe5G367700 Aqcoe5G368200 Aqcoe5G368300 Aqcoe5G368400 Aqcoe5G368600 Aqcoe5G368700 Aqcoe5G368800 Aqcoe5G369600 Aqcoe5G370100 Aqcoe5G370900 Aqcoe5G371000 Aqcoe5G371100 Aqcoe5G373000 Aqcoe5G373800 Aqcoe5G374300 Aqcoe5G374700
Aqcoe5G374800 Aqcoe5G375600 Aqcoe5G375900 Aqcoe5G376000 Aqcoe5G376900 Aqcoe5G377500 Aqcoe5G378800 Aqcoe5G378900 Aqcoe5G379400 Aqcoe5G379900 Aqcoe5G380100 Aqcoe5G380500 Aqcoe5G380600 Aqcoe5G381400 Aqcoe5G382300 Aqcoe5G382600 Aqcoe5G383600 Aqcoe5G383700 Aqcoe5G384200 Aqcoe5G384700 Aqcoe5G385000 Aqcoe5G385900 Aqcoe5G386100 Aqcoe5G386200 Aqcoe5G386400
Aqcoe5G386500 Aqcoe5G387600 Aqcoe5G387700 Aqcoe5G388500 Aqcoe5G389200 Aqcoe5G389400 Aqcoe5G390800 Aqcoe5G391600 Aqcoe5G392000 Aqcoe5G392100 Aqcoe5G392300 Aqcoe5G392400 Aqcoe5G392900 Aqcoe5G393000 Aqcoe5G394300 Aqcoe5G394400 Aqcoe5G395900 Aqcoe5G396100 Aqcoe5G396800 Aqcoe5G397200 Aqcoe5G398500 Aqcoe5G398600 Aqcoe5G398800 Aqcoe5G399000 Aqcoe5G400000
Aqcoe5G400100 Aqcoe5G400500 Aqcoe5G400800 Aqcoe5G400900 Aqcoe5G401100 Aqcoe5G401300 Aqcoe5G401400 Aqcoe5G401700 Aqcoe5G402100 Aqcoe5G402300 Aqcoe5G402500 Aqcoe5G403100 Aqcoe5G405300 Aqcoe5G405400 Aqcoe5G405700 Aqcoe5G405800 Aqcoe5G406000 Aqcoe5G406400 Aqcoe5G406600 Aqcoe5G407100 Aqcoe5G407300 Aqcoe5G407400 Aqcoe5G407600 Aqcoe5G408600 Aqcoe5G408700
Aqcoe5G408900 Aqcoe5G409000 Aqcoe5G409600 Aqcoe5G410300 Aqcoe5G410400 Aqcoe5G410500 Aqcoe5G410700 Aqcoe5G411700 Aqcoe5G411900 Aqcoe5G412000 Aqcoe5G412300 Aqcoe5G412400 Aqcoe5G413400 Aqcoe5G413600 Aqcoe5G413700 Aqcoe5G413800 Aqcoe5G413900 Aqcoe5G414200 Aqcoe5G414600 Aqcoe5G415400 Aqcoe5G415800 Aqcoe5G416600 Aqcoe5G417200 Aqcoe5G417900 Aqcoe5G418200
Aqcoe5G418500 Aqcoe5G418800 Aqcoe5G419500 Aqcoe5G419600 Aqcoe5G419700 Aqcoe5G420200 Aqcoe5G420600 Aqcoe5G420700 Aqcoe5G421100 Aqcoe5G421400 Aqcoe5G421700 Aqcoe5G421900 Aqcoe5G422000 Aqcoe5G422600 Aqcoe5G424400 Aqcoe5G424800 Aqcoe5G425100 Aqcoe5G426900 Aqcoe5G427100 Aqcoe5G427200 Aqcoe5G428000 Aqcoe5G428500 Aqcoe5G428600 Aqcoe5G430100 Aqcoe5G431400
Aqcoe5G432100 Aqcoe5G432300 Aqcoe5G432700 Aqcoe5G433100 Aqcoe5G434100 Aqcoe5G434400 Aqcoe5G434500 Aqcoe5G434600 Aqcoe5G436800 Aqcoe5G437200 Aqcoe5G437400 Aqcoe5G437900 Aqcoe5G438000 Aqcoe5G438300 Aqcoe5G439000 Aqcoe5G439600 Aqcoe5G440300 Aqcoe5G440700 Aqcoe5G441400 Aqcoe5G442400 Aqcoe5G443400 Aqcoe5G443500 Aqcoe5G443600 Aqcoe5G443700 Aqcoe5G444100
Aqcoe5G444300 Aqcoe5G444400 Aqcoe5G445100 Aqcoe5G445600 Aqcoe5G448800 Aqcoe5G449100 Aqcoe5G449800 Aqcoe5G451900 Aqcoe5G452000 Aqcoe5G452100 Aqcoe5G452600 Aqcoe5G452800 Aqcoe5G452900 Aqcoe5G453300 Aqcoe5G453800 Aqcoe5G454900 Aqcoe5G455000 Aqcoe5G455100 Aqcoe5G455200 Aqcoe5G455800 Aqcoe5G456000 Aqcoe5G456100 Aqcoe5G456400 Aqcoe5G456700 Aqcoe5G457100
Aqcoe5G458600 Aqcoe5G459500 Aqcoe5G459600 Aqcoe5G460000 Aqcoe5G461300 Aqcoe5G462100 Aqcoe5G462500 Aqcoe5G463300 Aqcoe5G463400 Aqcoe5G463500 Aqcoe5G463600 Aqcoe5G465200 Aqcoe5G465300 Aqcoe5G466500 Aqcoe5G467800 Aqcoe5G467900 Aqcoe5G468300 Aqcoe5G468400 Aqcoe5G468900 Aqcoe5G469100 Aqcoe5G469200 Aqcoe5G469300 Aqcoe5G469600 Aqcoe5G470300 Aqcoe5G470900
Aqcoe5G471300 Aqcoe5G471900 Aqcoe5G472100 Aqcoe5G472300 Aqcoe5G472400 Aqcoe5G472500 Aqcoe5G472700 Aqcoe5G473300 Aqcoe5G473600 Aqcoe5G473700 Aqcoe5G473800 Aqcoe5G474900 Aqcoe5G475600 Aqcoe5G476200 Aqcoe5G476400 Aqcoe5G476800 Aqcoe5G476900 Aqcoe5G478200 Aqcoe6G000400 Aqcoe6G000500 Aqcoe6G000700 Aqcoe6G000900 Aqcoe6G001200 Aqcoe6G001700 Aqcoe6G001800
Aqcoe6G001900 Aqcoe6G002400 Aqcoe6G002700 Aqcoe6G003800 Aqcoe6G004600 Aqcoe6G004800 Aqcoe6G004900 Aqcoe6G005900 Aqcoe6G006000 Aqcoe6G006100 Aqcoe6G006900 Aqcoe6G007000 Aqcoe6G007100 Aqcoe6G007300 Aqcoe6G007400 Aqcoe6G008000 Aqcoe6G008500 Aqcoe6G008800 Aqcoe6G009000 Aqcoe6G009400 Aqcoe6G009700 Aqcoe6G009800 Aqcoe6G010100 Aqcoe6G010300 Aqcoe6G011000
Aqcoe6G011200 Aqcoe6G011800 Aqcoe6G012700 Aqcoe6G013000 Aqcoe6G013200 Aqcoe6G013300 Aqcoe6G013400 Aqcoe6G014100 Aqcoe6G014200 Aqcoe6G014300 Aqcoe6G015300 Aqcoe6G015400 Aqcoe6G015700 Aqcoe6G016100 Aqcoe6G016400 Aqcoe6G016900 Aqcoe6G017100 Aqcoe6G017700 Aqcoe6G017900 Aqcoe6G018100 Aqcoe6G018300 Aqcoe6G019000 Aqcoe6G019100 Aqcoe6G019600 Aqcoe6G019800
Aqcoe6G020000 Aqcoe6G020200 Aqcoe6G020300 Aqcoe6G021600 Aqcoe6G021900 Aqcoe6G022100 Aqcoe6G022200 Aqcoe6G022300 Aqcoe6G022800 Aqcoe6G023000 Aqcoe6G023500 Aqcoe6G023800 Aqcoe6G024100 Aqcoe6G024700 Aqcoe6G024800 Aqcoe6G025200 Aqcoe6G025300 Aqcoe6G025700 Aqcoe6G025800 Aqcoe6G027300 Aqcoe6G027400 Aqcoe6G027700 Aqcoe6G028000 Aqcoe6G028600 Aqcoe6G029100
Aqcoe6G029600 Aqcoe6G030400 Aqcoe6G030600 Aqcoe6G031200 Aqcoe6G031900 Aqcoe6G032100 Aqcoe6G032600 Aqcoe6G032700 Aqcoe6G033700 Aqcoe6G033900 Aqcoe6G035300 Aqcoe6G036300 Aqcoe6G036500 Aqcoe6G036800 Aqcoe6G036900 Aqcoe6G038500 Aqcoe6G038900 Aqcoe6G039100 Aqcoe6G039500 Aqcoe6G039900 Aqcoe6G040000 Aqcoe6G040900 Aqcoe6G041000 Aqcoe6G041500 Aqcoe6G041600
Aqcoe6G041700 Aqcoe6G042300 Aqcoe6G042700 Aqcoe6G042800 Aqcoe6G042900 Aqcoe6G043000 Aqcoe6G043800 Aqcoe6G046300 Aqcoe6G046700 Aqcoe6G047400 Aqcoe6G047700 Aqcoe6G048600 Aqcoe6G050200 Aqcoe6G050400 Aqcoe6G051100 Aqcoe6G051300 Aqcoe6G053200 Aqcoe6G053300 Aqcoe6G053400 Aqcoe6G053500 Aqcoe6G053900 Aqcoe6G054900 Aqcoe6G055000 Aqcoe6G055900 Aqcoe6G057400
Aqcoe6G057800 Aqcoe6G058300 Aqcoe6G058700 Aqcoe6G059200 Aqcoe6G059500 Aqcoe6G059600 Aqcoe6G059800 Aqcoe6G060100 Aqcoe6G060700 Aqcoe6G060900 Aqcoe6G061000 Aqcoe6G061400 Aqcoe6G061700 Aqcoe6G062300 Aqcoe6G062500 Aqcoe6G063100 Aqcoe6G063300 Aqcoe6G063600 Aqcoe6G063900 Aqcoe6G064300 Aqcoe6G065400 Aqcoe6G067600 Aqcoe6G068800 Aqcoe6G069000 Aqcoe6G069400
Aqcoe6G069500 Aqcoe6G069600 Aqcoe6G071000 Aqcoe6G071400 Aqcoe6G071500 Aqcoe6G072000 Aqcoe6G072300 Aqcoe6G072400 Aqcoe6G072500 Aqcoe6G073600 Aqcoe6G073800 Aqcoe6G074900 Aqcoe6G075100 Aqcoe6G077300 Aqcoe6G078400 Aqcoe6G079600 Aqcoe6G079700 Aqcoe6G079900 Aqcoe6G080400 Aqcoe6G080700 Aqcoe6G081400 Aqcoe6G081500 Aqcoe6G081800 Aqcoe6G082100 Aqcoe6G082400
Aqcoe6G082900 Aqcoe6G083200 Aqcoe6G083800 Aqcoe6G084100 Aqcoe6G084400 Aqcoe6G084500 Aqcoe6G084900 Aqcoe6G085700 Aqcoe6G087500 Aqcoe6G088300 Aqcoe6G088900 Aqcoe6G089000 Aqcoe6G089100 Aqcoe6G089200 Aqcoe6G090300 Aqcoe6G090600 Aqcoe6G091900 Aqcoe6G092100 Aqcoe6G092400 Aqcoe6G092800 Aqcoe6G093100 Aqcoe6G093400 Aqcoe6G093500 Aqcoe6G095300 Aqcoe6G095400
Aqcoe6G095500 Aqcoe6G095800 Aqcoe6G095900 Aqcoe6G096000 Aqcoe6G096100 Aqcoe6G096700 Aqcoe6G096900 Aqcoe6G097200 Aqcoe6G097400 Aqcoe6G097500 Aqcoe6G098900 Aqcoe6G099400 Aqcoe6G099800 Aqcoe6G101600 Aqcoe6G101800 Aqcoe6G102700 Aqcoe6G103000 Aqcoe6G103100 Aqcoe6G103900 Aqcoe6G104000 Aqcoe6G104200 Aqcoe6G104300 Aqcoe6G104900 Aqcoe6G105500 Aqcoe6G105800
Aqcoe6G106600 Aqcoe6G106700 Aqcoe6G106900 Aqcoe6G107500 Aqcoe6G107900 Aqcoe6G108100 Aqcoe6G108300 Aqcoe6G108600 Aqcoe6G109100 Aqcoe6G109200 Aqcoe6G109300 Aqcoe6G109600 Aqcoe6G109700 Aqcoe6G109800 Aqcoe6G109900 Aqcoe6G110600 Aqcoe6G110700 Aqcoe6G110900 Aqcoe6G111100 Aqcoe6G111200 Aqcoe6G111400 Aqcoe6G111600 Aqcoe6G111700 Aqcoe6G111800 Aqcoe6G111900
Aqcoe6G112300 Aqcoe6G112400 Aqcoe6G112700 Aqcoe6G114400 Aqcoe6G115300 Aqcoe6G115400 Aqcoe6G116200 Aqcoe6G117100 Aqcoe6G117200 Aqcoe6G117300 Aqcoe6G117500 Aqcoe6G117700 Aqcoe6G118000 Aqcoe6G118900 Aqcoe6G119000 Aqcoe6G119100 Aqcoe6G120300 Aqcoe6G120600 Aqcoe6G122400 Aqcoe6G123000 Aqcoe6G123700 Aqcoe6G123800 Aqcoe6G123900 Aqcoe6G124000 Aqcoe6G124600
Aqcoe6G124900 Aqcoe6G125000 Aqcoe6G125200 Aqcoe6G125300 Aqcoe6G125400 Aqcoe6G126400 Aqcoe6G127100 Aqcoe6G127700 Aqcoe6G127800 Aqcoe6G128600 Aqcoe6G128800 Aqcoe6G129200 Aqcoe6G131100 Aqcoe6G131400 Aqcoe6G132700 Aqcoe6G133600 Aqcoe6G133700 Aqcoe6G134100 Aqcoe6G134600 Aqcoe6G134700 Aqcoe6G134800 Aqcoe6G135700 Aqcoe6G135800 Aqcoe6G135900 Aqcoe6G136200
Aqcoe6G136800 Aqcoe6G137000 Aqcoe6G137100 Aqcoe6G137300 Aqcoe6G137500 Aqcoe6G138300 Aqcoe6G138500 Aqcoe6G138600 Aqcoe6G138700 Aqcoe6G138800 Aqcoe6G139100 Aqcoe6G139300 Aqcoe6G139400 Aqcoe6G139500 Aqcoe6G139800 Aqcoe6G140200 Aqcoe6G140500 Aqcoe6G140700 Aqcoe6G140800 Aqcoe6G141000 Aqcoe6G141200 Aqcoe6G141300 Aqcoe6G141400 Aqcoe6G142000 Aqcoe6G142500
Aqcoe6G142900 Aqcoe6G143100 Aqcoe6G143300 Aqcoe6G143500 Aqcoe6G144000 Aqcoe6G144600 Aqcoe6G145100 Aqcoe6G145600 Aqcoe6G146600 Aqcoe6G147400 Aqcoe6G147600 Aqcoe6G149700 Aqcoe6G149800 Aqcoe6G150100 Aqcoe6G150200 Aqcoe6G150500 Aqcoe6G150700 Aqcoe6G151200 Aqcoe6G151900 Aqcoe6G152400 Aqcoe6G152600 Aqcoe6G153400 Aqcoe6G154600 Aqcoe6G154900 Aqcoe6G155000
Aqcoe6G155200 Aqcoe6G156000 Aqcoe6G156100 Aqcoe6G156900 Aqcoe6G157000 Aqcoe6G157900 Aqcoe6G158900 Aqcoe6G159500 Aqcoe6G160600 Aqcoe6G161300 Aqcoe6G161500 Aqcoe6G162100 Aqcoe6G162400 Aqcoe6G162600 Aqcoe6G162900 Aqcoe6G163000 Aqcoe6G163100 Aqcoe6G163200 Aqcoe6G163300 Aqcoe6G163400 Aqcoe6G163800 Aqcoe6G164000 Aqcoe6G164300 Aqcoe6G165300 Aqcoe6G165400
Aqcoe6G165900 Aqcoe6G166200 Aqcoe6G167300 Aqcoe6G168500 Aqcoe6G168900 Aqcoe6G169300 Aqcoe6G169800 Aqcoe6G171600 Aqcoe6G172100 Aqcoe6G172500 Aqcoe6G173200 Aqcoe6G173500 Aqcoe6G173600 Aqcoe6G173700 Aqcoe6G176000 Aqcoe6G176100 Aqcoe6G176600 Aqcoe6G177000 Aqcoe6G177400 Aqcoe6G178400 Aqcoe6G179400 Aqcoe6G182800 Aqcoe6G183300 Aqcoe6G184600 Aqcoe6G185100
Aqcoe6G185200 Aqcoe6G185900 Aqcoe6G186500 Aqcoe6G187600 Aqcoe6G187700 Aqcoe6G187800 Aqcoe6G188900 Aqcoe6G189000 Aqcoe6G189100 Aqcoe6G189200 Aqcoe6G190100 Aqcoe6G190800 Aqcoe6G192600 Aqcoe6G192700 Aqcoe6G193600 Aqcoe6G194700 Aqcoe6G197400 Aqcoe6G198200 Aqcoe6G199700 Aqcoe6G200000 Aqcoe6G200600 Aqcoe6G200800 Aqcoe6G201100 Aqcoe6G202500 Aqcoe6G202800
Aqcoe6G203200 Aqcoe6G204200 Aqcoe6G205000 Aqcoe6G205800 Aqcoe6G206500 Aqcoe6G207700 Aqcoe6G208400 Aqcoe6G208600 Aqcoe6G209300 Aqcoe6G209700 Aqcoe6G210200 Aqcoe6G210300 Aqcoe6G210900 Aqcoe6G211500 Aqcoe6G211700 Aqcoe6G212300 Aqcoe6G212400 Aqcoe6G213900 Aqcoe6G214100 Aqcoe6G214200 Aqcoe6G214500 Aqcoe6G214600 Aqcoe6G215200 Aqcoe6G215500 Aqcoe6G216600
Aqcoe6G217000 Aqcoe6G217200 Aqcoe6G217300 Aqcoe6G217500 Aqcoe6G217700 Aqcoe6G218000 Aqcoe6G219600 Aqcoe6G220000 Aqcoe6G220700 Aqcoe6G221400 Aqcoe6G221800 Aqcoe6G222300 Aqcoe6G222700 Aqcoe6G223000 Aqcoe6G223900 Aqcoe6G224000 Aqcoe6G224400 Aqcoe6G224800 Aqcoe6G225000 Aqcoe6G225500 Aqcoe6G226200 Aqcoe6G227000 Aqcoe6G227500 Aqcoe6G229400 Aqcoe6G230000
Aqcoe6G231500 Aqcoe6G232300 Aqcoe6G233400 Aqcoe6G233500 Aqcoe6G233600 Aqcoe6G233700 Aqcoe6G233800 Aqcoe6G234700 Aqcoe6G235100 Aqcoe6G236200 Aqcoe6G236600 Aqcoe6G236700 Aqcoe6G236900 Aqcoe6G237000 Aqcoe6G238400 Aqcoe6G240600 Aqcoe6G242200 Aqcoe6G242400 Aqcoe6G243100 Aqcoe6G243300 Aqcoe6G244100 Aqcoe6G244200 Aqcoe6G245400 Aqcoe6G245500 Aqcoe6G245600
Aqcoe6G246500 Aqcoe6G246700 Aqcoe6G247800 Aqcoe6G247900 Aqcoe6G248000 Aqcoe6G248300 Aqcoe6G249300 Aqcoe6G251000 Aqcoe6G251600 Aqcoe6G252100 Aqcoe6G252300 Aqcoe6G253200 Aqcoe6G253300 Aqcoe6G254500 Aqcoe6G254600 Aqcoe6G254900 Aqcoe6G255000 Aqcoe6G255200 Aqcoe6G255700 Aqcoe6G256100 Aqcoe6G256300 Aqcoe6G256600 Aqcoe6G256700 Aqcoe6G257500 Aqcoe6G257700
Aqcoe6G258200 Aqcoe6G258400 Aqcoe6G258700 Aqcoe6G258800 Aqcoe6G259000 Aqcoe6G260500 Aqcoe6G260800 Aqcoe6G263300 Aqcoe6G263400 Aqcoe6G265000 Aqcoe6G267500 Aqcoe6G268300 Aqcoe6G268400 Aqcoe6G268700 Aqcoe6G269500 Aqcoe6G269600 Aqcoe6G269700 Aqcoe6G269900 Aqcoe6G270200 Aqcoe6G270800 Aqcoe6G271100 Aqcoe6G271700 Aqcoe6G272400 Aqcoe6G272800 Aqcoe6G273500
Aqcoe6G273800 Aqcoe6G274100 Aqcoe6G274400 Aqcoe6G274500 Aqcoe6G276000 Aqcoe6G276100 Aqcoe6G277000 Aqcoe6G277200 Aqcoe6G277900 Aqcoe6G278000 Aqcoe6G278400 Aqcoe6G278700 Aqcoe6G279200 Aqcoe6G279700 Aqcoe6G280800 Aqcoe6G281100 Aqcoe6G281500 Aqcoe6G281600 Aqcoe6G282800 Aqcoe6G282900 Aqcoe6G283100 Aqcoe6G283500 Aqcoe6G283700 Aqcoe6G283900 Aqcoe6G284000
Aqcoe6G284100 Aqcoe6G284600 Aqcoe6G284800 Aqcoe6G285200 Aqcoe6G286600 Aqcoe6G286900 Aqcoe6G287100 Aqcoe6G287200 Aqcoe6G287400 Aqcoe6G288000 Aqcoe6G288400 Aqcoe6G288700 Aqcoe6G288900 Aqcoe6G289300 Aqcoe6G289500 Aqcoe6G289600 Aqcoe6G289700 Aqcoe6G290200 Aqcoe6G290500 Aqcoe6G290800 Aqcoe6G291100 Aqcoe6G291200 Aqcoe6G291800 Aqcoe6G292700 Aqcoe6G293000
Aqcoe6G293100 Aqcoe6G293200 Aqcoe6G294100 Aqcoe6G294600 Aqcoe6G294800 Aqcoe6G295600 Aqcoe6G296800 Aqcoe6G296900 Aqcoe6G297200 Aqcoe6G297300 Aqcoe6G297600 Aqcoe6G298100 Aqcoe6G298300 Aqcoe6G298400 Aqcoe6G299200 Aqcoe6G299300 Aqcoe6G300200 Aqcoe6G302600 Aqcoe6G303000 Aqcoe6G303100 Aqcoe6G303600 Aqcoe6G304100 Aqcoe6G304600 Aqcoe6G305300 Aqcoe6G308000
Aqcoe6G309400 Aqcoe6G309800 Aqcoe6G309900 Aqcoe6G310000 Aqcoe6G310100 Aqcoe6G310400 Aqcoe6G310800 Aqcoe6G310900 Aqcoe6G311100 Aqcoe6G312000 Aqcoe6G312700 Aqcoe6G313300 Aqcoe6G313600 Aqcoe6G314000 Aqcoe6G314100 Aqcoe6G314600 Aqcoe6G314700 Aqcoe6G314800 Aqcoe6G315200 Aqcoe6G315900 Aqcoe6G316700 Aqcoe6G316800 Aqcoe6G317100 Aqcoe6G317200 Aqcoe6G317300
Aqcoe6G317500 Aqcoe6G318100 Aqcoe6G318600 Aqcoe6G318700 Aqcoe6G319100 Aqcoe6G320000 Aqcoe6G320700 Aqcoe6G321500 Aqcoe6G321700 Aqcoe6G322400 Aqcoe6G323500 Aqcoe6G324200 Aqcoe6G324600 Aqcoe6G325400 Aqcoe6G325800 Aqcoe6G326800 Aqcoe6G329100 Aqcoe7G000500 Aqcoe7G000700 Aqcoe7G000800 Aqcoe7G000900 Aqcoe7G001000 Aqcoe7G001200 Aqcoe7G003100 Aqcoe7G003300
Aqcoe7G003600 Aqcoe7G003700 Aqcoe7G004000 Aqcoe7G005600 Aqcoe7G005900 Aqcoe7G006200 Aqcoe7G006700 Aqcoe7G006800 Aqcoe7G007200 Aqcoe7G007500 Aqcoe7G007600 Aqcoe7G008600 Aqcoe7G009200 Aqcoe7G009300 Aqcoe7G009500 Aqcoe7G009800 Aqcoe7G010500 Aqcoe7G010600 Aqcoe7G011200 Aqcoe7G011900 Aqcoe7G012100 Aqcoe7G012800 Aqcoe7G012900 Aqcoe7G013000 Aqcoe7G014500
Aqcoe7G014800 Aqcoe7G016600 Aqcoe7G017100 Aqcoe7G017200 Aqcoe7G017300 Aqcoe7G017500 Aqcoe7G017700 Aqcoe7G017800 Aqcoe7G018300 Aqcoe7G019400 Aqcoe7G019900 Aqcoe7G020000 Aqcoe7G020200 Aqcoe7G021100 Aqcoe7G021300 Aqcoe7G021600 Aqcoe7G021700 Aqcoe7G023000 Aqcoe7G023500 Aqcoe7G025300 Aqcoe7G025500 Aqcoe7G025900 Aqcoe7G026000 Aqcoe7G026200 Aqcoe7G026400
Aqcoe7G026900 Aqcoe7G027000 Aqcoe7G027300 Aqcoe7G027600 Aqcoe7G028300 Aqcoe7G028500 Aqcoe7G028800 Aqcoe7G029700 Aqcoe7G030600 Aqcoe7G030700 Aqcoe7G030800 Aqcoe7G031000 Aqcoe7G031400 Aqcoe7G031800 Aqcoe7G032400 Aqcoe7G032500 Aqcoe7G033600 Aqcoe7G034400 Aqcoe7G034900 Aqcoe7G035300 Aqcoe7G035600 Aqcoe7G035800 Aqcoe7G037100 Aqcoe7G038000 Aqcoe7G038900
Aqcoe7G039300 Aqcoe7G039600 Aqcoe7G039800 Aqcoe7G040000 Aqcoe7G040800 Aqcoe7G041000 Aqcoe7G041200 Aqcoe7G041700 Aqcoe7G041800 Aqcoe7G042100 Aqcoe7G042400 Aqcoe7G042500 Aqcoe7G043000 Aqcoe7G043700 Aqcoe7G043900 Aqcoe7G044400 Aqcoe7G044500 Aqcoe7G044700 Aqcoe7G044800 Aqcoe7G045900 Aqcoe7G046300 Aqcoe7G047000 Aqcoe7G047300 Aqcoe7G049800 Aqcoe7G049900
Aqcoe7G050000 Aqcoe7G050900 Aqcoe7G051000 Aqcoe7G051300 Aqcoe7G052200 Aqcoe7G052800 Aqcoe7G053200 Aqcoe7G053600 Aqcoe7G053700 Aqcoe7G054200 Aqcoe7G054300 Aqcoe7G054600 Aqcoe7G055500 Aqcoe7G055700 Aqcoe7G056400 Aqcoe7G056500 Aqcoe7G057500 Aqcoe7G057800 Aqcoe7G059700 Aqcoe7G060500 Aqcoe7G061600 Aqcoe7G062600 Aqcoe7G062800 Aqcoe7G063600 Aqcoe7G064000
Aqcoe7G064300 Aqcoe7G064700 Aqcoe7G064800 Aqcoe7G065300 Aqcoe7G065500 Aqcoe7G065600 Aqcoe7G066300 Aqcoe7G066700 Aqcoe7G066800 Aqcoe7G066900 Aqcoe7G067000 Aqcoe7G067600 Aqcoe7G068200 Aqcoe7G068400 Aqcoe7G068500 Aqcoe7G069100 Aqcoe7G070100 Aqcoe7G071000 Aqcoe7G071400 Aqcoe7G072100 Aqcoe7G072700 Aqcoe7G074000 Aqcoe7G074500 Aqcoe7G075000 Aqcoe7G076000
Aqcoe7G076200 Aqcoe7G077400 Aqcoe7G077500 Aqcoe7G078100 Aqcoe7G078200 Aqcoe7G078400 Aqcoe7G078900 Aqcoe7G079400 Aqcoe7G079800 Aqcoe7G081700 Aqcoe7G082200 Aqcoe7G082600 Aqcoe7G082700 Aqcoe7G083300 Aqcoe7G083400 Aqcoe7G083600 Aqcoe7G083700 Aqcoe7G084200 Aqcoe7G085200 Aqcoe7G086100 Aqcoe7G086300 Aqcoe7G086600 Aqcoe7G087200 Aqcoe7G087300 Aqcoe7G087500
Aqcoe7G087900 Aqcoe7G088200 Aqcoe7G089600 Aqcoe7G089800 Aqcoe7G090500 Aqcoe7G091300 Aqcoe7G091900 Aqcoe7G092900 Aqcoe7G093200 Aqcoe7G093600 Aqcoe7G094000 Aqcoe7G094600 Aqcoe7G094700 Aqcoe7G095500 Aqcoe7G095700 Aqcoe7G096600 Aqcoe7G098000 Aqcoe7G098200 Aqcoe7G099000 Aqcoe7G099700 Aqcoe7G100000 Aqcoe7G100100 Aqcoe7G100400 Aqcoe7G100500 Aqcoe7G100800
Aqcoe7G100900 Aqcoe7G101000 Aqcoe7G101300 Aqcoe7G102100 Aqcoe7G102400 Aqcoe7G103400 Aqcoe7G103900 Aqcoe7G104400 Aqcoe7G105300 Aqcoe7G107000 Aqcoe7G107100 Aqcoe7G107300 Aqcoe7G108200 Aqcoe7G108600 Aqcoe7G108800 Aqcoe7G109300 Aqcoe7G109400 Aqcoe7G109600 Aqcoe7G109800 Aqcoe7G109900 Aqcoe7G111200 Aqcoe7G111900 Aqcoe7G112500 Aqcoe7G112900 Aqcoe7G113400
Aqcoe7G114100 Aqcoe7G114400 Aqcoe7G114900 Aqcoe7G115100 Aqcoe7G115500 Aqcoe7G116700 Aqcoe7G117000 Aqcoe7G117300 Aqcoe7G117500 Aqcoe7G117700 Aqcoe7G118300 Aqcoe7G119300 Aqcoe7G119400 Aqcoe7G121000 Aqcoe7G121200 Aqcoe7G121300 Aqcoe7G121800 Aqcoe7G121900 Aqcoe7G122300 Aqcoe7G122400 Aqcoe7G122700 Aqcoe7G123300 Aqcoe7G123500 Aqcoe7G123600 Aqcoe7G123800
Aqcoe7G124000 Aqcoe7G125000 Aqcoe7G126400 Aqcoe7G127100 Aqcoe7G127600 Aqcoe7G127900 Aqcoe7G128000 Aqcoe7G128300 Aqcoe7G129100 Aqcoe7G129300 Aqcoe7G129600 Aqcoe7G129800 Aqcoe7G130200 Aqcoe7G130300 Aqcoe7G131600 Aqcoe7G131800 Aqcoe7G132200 Aqcoe7G132900 Aqcoe7G133000 Aqcoe7G133400 Aqcoe7G133500 Aqcoe7G134300 Aqcoe7G134900 Aqcoe7G135100 Aqcoe7G135300
Aqcoe7G135900 Aqcoe7G136100 Aqcoe7G136700 Aqcoe7G137300 Aqcoe7G137700 Aqcoe7G138400 Aqcoe7G139000 Aqcoe7G139500 Aqcoe7G139800 Aqcoe7G139900 Aqcoe7G140000 Aqcoe7G141000 Aqcoe7G141100 Aqcoe7G141600 Aqcoe7G142400 Aqcoe7G143000 Aqcoe7G143100 Aqcoe7G143200 Aqcoe7G144100 Aqcoe7G144600 Aqcoe7G144800 Aqcoe7G145400 Aqcoe7G145800 Aqcoe7G145900 Aqcoe7G146200
Aqcoe7G146500 Aqcoe7G146900 Aqcoe7G147000 Aqcoe7G147200 Aqcoe7G147300 Aqcoe7G147400 Aqcoe7G147600 Aqcoe7G148400 Aqcoe7G148500 Aqcoe7G149000 Aqcoe7G150100 Aqcoe7G150200 Aqcoe7G150300 Aqcoe7G150400 Aqcoe7G151400 Aqcoe7G151500 Aqcoe7G151800 Aqcoe7G151900 Aqcoe7G152600 Aqcoe7G153200 Aqcoe7G154700 Aqcoe7G155000 Aqcoe7G155300 Aqcoe7G155900 Aqcoe7G156900
Aqcoe7G157000 Aqcoe7G157700 Aqcoe7G158000 Aqcoe7G158400 Aqcoe7G159800 Aqcoe7G160200 Aqcoe7G161300 Aqcoe7G161400 Aqcoe7G161900 Aqcoe7G162400 Aqcoe7G162900 Aqcoe7G163000 Aqcoe7G163500 Aqcoe7G164000 Aqcoe7G164600 Aqcoe7G164800 Aqcoe7G165100 Aqcoe7G165500 Aqcoe7G165600 Aqcoe7G165700 Aqcoe7G166200 Aqcoe7G166800 Aqcoe7G166900 Aqcoe7G167500 Aqcoe7G167700
Aqcoe7G167800 Aqcoe7G168500 Aqcoe7G168600 Aqcoe7G168700 Aqcoe7G169000 Aqcoe7G169400 Aqcoe7G169800 Aqcoe7G169900 Aqcoe7G170400 Aqcoe7G172100 Aqcoe7G172300 Aqcoe7G172400 Aqcoe7G172500 Aqcoe7G173300 Aqcoe7G173500 Aqcoe7G173900 Aqcoe7G174300 Aqcoe7G174400 Aqcoe7G175000 Aqcoe7G175600 Aqcoe7G176600 Aqcoe7G176700 Aqcoe7G176900 Aqcoe7G177200 Aqcoe7G177600
Aqcoe7G177700 Aqcoe7G178300 Aqcoe7G178600 Aqcoe7G179600 Aqcoe7G179800 Aqcoe7G181000 Aqcoe7G181200 Aqcoe7G181500 Aqcoe7G182000 Aqcoe7G182400 Aqcoe7G182500 Aqcoe7G182700 Aqcoe7G183800 Aqcoe7G184100 Aqcoe7G184900 Aqcoe7G185000 Aqcoe7G185100 Aqcoe7G186600 Aqcoe7G186700 Aqcoe7G187500 Aqcoe7G187600 Aqcoe7G188100 Aqcoe7G188600 Aqcoe7G188700 Aqcoe7G189300
Aqcoe7G189500 Aqcoe7G190300 Aqcoe7G190800 Aqcoe7G190900 Aqcoe7G191000 Aqcoe7G192400 Aqcoe7G192500 Aqcoe7G192700 Aqcoe7G192900 Aqcoe7G193800 Aqcoe7G195300 Aqcoe7G195800 Aqcoe7G196000 Aqcoe7G196300 Aqcoe7G196500 Aqcoe7G196900 Aqcoe7G197700 Aqcoe7G198200 Aqcoe7G200200 Aqcoe7G200300 Aqcoe7G200600 Aqcoe7G200800 Aqcoe7G200900 Aqcoe7G201100 Aqcoe7G201400
Aqcoe7G201600 Aqcoe7G202200 Aqcoe7G202900 Aqcoe7G203100 Aqcoe7G203200 Aqcoe7G204200 Aqcoe7G204300 Aqcoe7G204400 Aqcoe7G204500 Aqcoe7G205100 Aqcoe7G206000 Aqcoe7G206700 Aqcoe7G206800 Aqcoe7G207500 Aqcoe7G207700 Aqcoe7G208000 Aqcoe7G208300 Aqcoe7G208600 Aqcoe7G208700 Aqcoe7G208900 Aqcoe7G209600 Aqcoe7G210200 Aqcoe7G210500 Aqcoe7G211100 Aqcoe7G211300
Aqcoe7G211700 Aqcoe7G212200 Aqcoe7G212400 Aqcoe7G213000 Aqcoe7G213200 Aqcoe7G215500 Aqcoe7G215800 Aqcoe7G216800 Aqcoe7G217100 Aqcoe7G218100 Aqcoe7G218500 Aqcoe7G218700 Aqcoe7G219000 Aqcoe7G220200 Aqcoe7G221300 Aqcoe7G222000 Aqcoe7G222100 Aqcoe7G222200 Aqcoe7G223200 Aqcoe7G225500 Aqcoe7G225800 Aqcoe7G227300 Aqcoe7G227900 Aqcoe7G228200 Aqcoe7G229300
Aqcoe7G229900 Aqcoe7G230200 Aqcoe7G230900 Aqcoe7G231300 Aqcoe7G231800 Aqcoe7G232500 Aqcoe7G232600 Aqcoe7G233000 Aqcoe7G233100 Aqcoe7G233500 Aqcoe7G233800 Aqcoe7G234000 Aqcoe7G234900 Aqcoe7G235000 Aqcoe7G235100 Aqcoe7G235300 Aqcoe7G235700 Aqcoe7G236300 Aqcoe7G236400 Aqcoe7G236500 Aqcoe7G236900 Aqcoe7G237000 Aqcoe7G237600 Aqcoe7G237900 Aqcoe7G238100
Aqcoe7G238500 Aqcoe7G238600 Aqcoe7G239000 Aqcoe7G239300 Aqcoe7G239400 Aqcoe7G239600 Aqcoe7G239700 Aqcoe7G240500 Aqcoe7G240600 Aqcoe7G241100 Aqcoe7G241500 Aqcoe7G241800 Aqcoe7G242100 Aqcoe7G243300 Aqcoe7G243400 Aqcoe7G244000 Aqcoe7G244200 Aqcoe7G244700 Aqcoe7G244800 Aqcoe7G245600 Aqcoe7G245700 Aqcoe7G246000 Aqcoe7G246300 Aqcoe7G246800 Aqcoe7G247400
Aqcoe7G247700 Aqcoe7G248300 Aqcoe7G248400 Aqcoe7G248600 Aqcoe7G248700 Aqcoe7G249000 Aqcoe7G249300 Aqcoe7G249700 Aqcoe7G249800 Aqcoe7G250100 Aqcoe7G250500 Aqcoe7G250600 Aqcoe7G251300 Aqcoe7G251600 Aqcoe7G251700 Aqcoe7G252200 Aqcoe7G252500 Aqcoe7G252900 Aqcoe7G253000 Aqcoe7G253300 Aqcoe7G253600 Aqcoe7G253800 Aqcoe7G253900 Aqcoe7G254600 Aqcoe7G255500
Aqcoe7G255900 Aqcoe7G256600 Aqcoe7G256800 Aqcoe7G257900 Aqcoe7G258600 Aqcoe7G259100 Aqcoe7G260100 Aqcoe7G261300 Aqcoe7G261500 Aqcoe7G261600 Aqcoe7G261700 Aqcoe7G262100 Aqcoe7G262200 Aqcoe7G262700 Aqcoe7G263100 Aqcoe7G263400 Aqcoe7G263500 Aqcoe7G264400 Aqcoe7G265200 Aqcoe7G265300 Aqcoe7G266100 Aqcoe7G266500 Aqcoe7G266900 Aqcoe7G267000 Aqcoe7G267100
Aqcoe7G267300 Aqcoe7G267400 Aqcoe7G267600 Aqcoe7G267800 Aqcoe7G268200 Aqcoe7G268300 Aqcoe7G268800 Aqcoe7G269300 Aqcoe7G269500 Aqcoe7G270000 Aqcoe7G270500 Aqcoe7G270600 Aqcoe7G271700 Aqcoe7G271800 Aqcoe7G271900 Aqcoe7G272300 Aqcoe7G273000 Aqcoe7G273400 Aqcoe7G273800 Aqcoe7G273900 Aqcoe7G275700 Aqcoe7G275900 Aqcoe7G276300 Aqcoe7G276900 Aqcoe7G277400
Aqcoe7G277700 Aqcoe7G278300 Aqcoe7G278900 Aqcoe7G279100 Aqcoe7G279300 Aqcoe7G279700 Aqcoe7G279800 Aqcoe7G280100 Aqcoe7G280500 Aqcoe7G281600 Aqcoe7G282200 Aqcoe7G283800 Aqcoe7G283900 Aqcoe7G284000 Aqcoe7G284600 Aqcoe7G284700 Aqcoe7G285000 Aqcoe7G285200 Aqcoe7G285900 Aqcoe7G286000 Aqcoe7G286400 Aqcoe7G287400 Aqcoe7G287800 Aqcoe7G288100 Aqcoe7G288400
Aqcoe7G288700 Aqcoe7G289800 Aqcoe7G289900 Aqcoe7G290100 Aqcoe7G290800 Aqcoe7G291700 Aqcoe7G291800 Aqcoe7G292000 Aqcoe7G292100 Aqcoe7G292200 Aqcoe7G292300 Aqcoe7G292700 Aqcoe7G293200 Aqcoe7G294600 Aqcoe7G294900 Aqcoe7G295300 Aqcoe7G295500 Aqcoe7G295900 Aqcoe7G296400 Aqcoe7G296700 Aqcoe7G297200 Aqcoe7G297700 Aqcoe7G298500 Aqcoe7G299000 Aqcoe7G299300
Aqcoe7G299800 Aqcoe7G300700 Aqcoe7G301300 Aqcoe7G302200 Aqcoe7G302400 Aqcoe7G303300 Aqcoe7G303700 Aqcoe7G304400 Aqcoe7G304600 Aqcoe7G305100 Aqcoe7G305400 Aqcoe7G306300 Aqcoe7G307100 Aqcoe7G307600 Aqcoe7G308100 Aqcoe7G308500 Aqcoe7G309000 Aqcoe7G309400 Aqcoe7G309500 Aqcoe7G309600 Aqcoe7G309700 Aqcoe7G309900 Aqcoe7G311100 Aqcoe7G311600 Aqcoe7G311800
Aqcoe7G312200 Aqcoe7G312400 Aqcoe7G312500 Aqcoe7G313300 Aqcoe7G314200 Aqcoe7G314300 Aqcoe7G315000 Aqcoe7G315200 Aqcoe7G315400 Aqcoe7G315900 Aqcoe7G316500 Aqcoe7G316600 Aqcoe7G316900 Aqcoe7G317400 Aqcoe7G317600 Aqcoe7G318100 Aqcoe7G319000 Aqcoe7G319200 Aqcoe7G319700 Aqcoe7G320000 Aqcoe7G320800 Aqcoe7G321000 Aqcoe7G322900 Aqcoe7G323700 Aqcoe7G324700
Aqcoe7G324900 Aqcoe7G328300 Aqcoe7G329600 Aqcoe7G329700 Aqcoe7G330500 Aqcoe7G330800 Aqcoe7G331200 Aqcoe7G333500 Aqcoe7G333700 Aqcoe7G334100 Aqcoe7G334400 Aqcoe7G334800 Aqcoe7G334900 Aqcoe7G335700 Aqcoe7G336700 Aqcoe7G337000 Aqcoe7G337500 Aqcoe7G338800 Aqcoe7G339700 Aqcoe7G340100 Aqcoe7G340300 Aqcoe7G340500 Aqcoe7G340800 Aqcoe7G340900 Aqcoe7G341000
Aqcoe7G341400 Aqcoe7G342000 Aqcoe7G342100 Aqcoe7G343000 Aqcoe7G343200 Aqcoe7G343300 Aqcoe7G343900 Aqcoe7G344400 Aqcoe7G344900 Aqcoe7G345100 Aqcoe7G345200 Aqcoe7G345500 Aqcoe7G346400 Aqcoe7G347400 Aqcoe7G347800 Aqcoe7G348100 Aqcoe7G348700 Aqcoe7G349000 Aqcoe7G349400 Aqcoe7G349600 Aqcoe7G350100 Aqcoe7G350200 Aqcoe7G350400 Aqcoe7G351200 Aqcoe7G352200
Aqcoe7G352300 Aqcoe7G352900 Aqcoe7G353000 Aqcoe7G353100 Aqcoe7G354300 Aqcoe7G354500 Aqcoe7G354900 Aqcoe7G355100 Aqcoe7G355300 Aqcoe7G355500 Aqcoe7G355800 Aqcoe7G356100 Aqcoe7G356500 Aqcoe7G356600 Aqcoe7G356700 Aqcoe7G357100 Aqcoe7G357400 Aqcoe7G358200 Aqcoe7G359200 Aqcoe7G359700 Aqcoe7G359800 Aqcoe7G360000 Aqcoe7G360300 Aqcoe7G360400 Aqcoe7G361400
Aqcoe7G361500 Aqcoe7G361700 Aqcoe7G363000 Aqcoe7G363500 Aqcoe7G364200 Aqcoe7G365500 Aqcoe7G365800 Aqcoe7G366100 Aqcoe7G366900 Aqcoe7G368800 Aqcoe7G369100 Aqcoe7G369600 Aqcoe7G369700 Aqcoe7G369900 Aqcoe7G371100 Aqcoe7G371200 Aqcoe7G371400 Aqcoe7G371700 Aqcoe7G371800 Aqcoe7G371900 Aqcoe7G372200 Aqcoe7G372600 Aqcoe7G372800 Aqcoe7G373800 Aqcoe7G374000
Aqcoe7G375400 Aqcoe7G375500 Aqcoe7G375600 Aqcoe7G375700 Aqcoe7G375800 Aqcoe7G376600 Aqcoe7G376700 Aqcoe7G376900 Aqcoe7G377200 Aqcoe7G377300 Aqcoe7G377400 Aqcoe7G378400 Aqcoe7G378600 Aqcoe7G379300 Aqcoe7G379600 Aqcoe7G380100 Aqcoe7G380700 Aqcoe7G381100 Aqcoe7G381500 Aqcoe7G381600 Aqcoe7G382100 Aqcoe7G382700 Aqcoe7G382800 Aqcoe7G383400 Aqcoe7G383500
Aqcoe7G383600 Aqcoe7G383800 Aqcoe7G384100 Aqcoe7G384400 Aqcoe7G384500 Aqcoe7G385100 Aqcoe7G385500 Aqcoe7G388000 Aqcoe7G388400 Aqcoe7G388500 Aqcoe7G388600 Aqcoe7G389400 Aqcoe7G389600 Aqcoe7G390100 Aqcoe7G390400 Aqcoe7G391700 Aqcoe7G392400 Aqcoe7G393100 Aqcoe7G393200 Aqcoe7G393300 Aqcoe7G393400 Aqcoe7G393500 Aqcoe7G394000 Aqcoe7G395200 Aqcoe7G395400
Aqcoe7G395900 Aqcoe7G396200 Aqcoe7G396300 Aqcoe7G396400 Aqcoe7G397700 Aqcoe7G397800 Aqcoe7G397900 Aqcoe7G398600 Aqcoe7G398800 Aqcoe7G399000 Aqcoe7G400900 Aqcoe7G401400 Aqcoe7G402700 Aqcoe7G403000 Aqcoe7G403100 Aqcoe7G403200 Aqcoe7G403300 Aqcoe7G403400 Aqcoe7G404300 Aqcoe7G404400 Aqcoe7G404500 Aqcoe7G406500 Aqcoe7G406600 Aqcoe7G406900 Aqcoe7G408300
Aqcoe7G408600 Aqcoe7G408900 Aqcoe7G409100 Aqcoe7G409200 Aqcoe7G409600 Aqcoe7G409800 Aqcoe7G410500 Aqcoe7G411200 Aqcoe7G411400 Aqcoe7G411600 Aqcoe7G411800 Aqcoe7G411900 Aqcoe7G412000 Aqcoe7G413300 Aqcoe7G413700 Aqcoe7G414200 Aqcoe7G414400 Aqcoe7G414500 Aqcoe7G414900 Aqcoe7G416300 Aqcoe7G416700 Aqcoe7G416800 Aqcoe7G417100 Aqcoe7G417600 Aqcoe7G418200
Aqcoe7G418300 Aqcoe7G418800 Aqcoe7G419200 Aqcoe7G419300 Aqcoe7G420100 Aqcoe7G422600 Aqcoe7G422700 Aqcoe7G423800 Aqcoe7G423900 Aqcoe7G424200 Aqcoe7G424300 Aqcoe7G425000 Aqcoe7G425300 Aqcoe7G425800 Aqcoe7G426000 Aqcoe7G426300 Aqcoe7G426600 Aqcoe7G427100 Aqcoe7G427600 Aqcoe7G427700 Aqcoe7G428000 Aqcoe7G428300 Aqcoe7G428600 Aqcoe7G429100 Aqcoe7G429200
Aqcoe7G429500 Aqcoe7G430000 Aqcoe7G430100 Aqcoe7G430200 Aqcoe7G430400 Aqcoe7G430700 Aqcoe7G431100 Aqcoe7G431500 Aqcoe7G431800 Aqcoe7G431900 Aqcoe7G432400 Aqcoe7G432700 Aqcoe7G433000 Aqcoe7G433100 Aqcoe7G433300 Aqcoe7G434000 Aqcoe7G434800 Aqcoe7G435300 Aqcoe7G435500 Aqcoe7G435600 Aqcoe7G436000 Aqcoe7G436500 Aqcoe7G436700 Aqcoe7G438500 Aqcoe7G439000
Aqcoe7G440000 Aqcoe7G440100 Aqcoe7G440200 Aqcoe7G440700 Aqcoe7G440900 Aqcoe7G441200 Aqcoe7G442300 Aqcoe7G442500 Aqcoe7G443400 Aqcoe7G443900 Aqcoe7G444000
